Regulon: Bostr.7867s0767 targets
Species: Boechera stricta
Database: PlantRegMap
Method: promoter motif matches that lie in conserved elements or pass the FunTFBS conservation filter

Targets with a functional binding site (FunTFBS) (41):
Bostr.18473s0363 Bostr.29827s0211 Bostr.10273s0091 Bostr.10199s0118 Bostr.20505s0096 Bostr.0568s0559 Bostr.25993s0469 Bostr.22252s0010 Bostr.15774s0282 Bostr.7128s0635 Bostr.26675s0023 Bostr.18473s0191 Bostr.7128s0634 Bostr.26833s0167 Bostr.26833s0444 Bostr.26959s0068 Bostr.0568s0560 Bostr.25993s0513 Bostr.25219s0059 Bostr.30057s0099 Bostr.10273s0042 Bostr.22252s0008 Bostr.12659s0338 Bostr.5325s0135 Bostr.25219s0058
Bostr.26833s0487 Bostr.2902s0046 Bostr.24898s0001 Bostr.7128s0491 Bostr.13158s0125 Bostr.18473s0190 Bostr.5022s0084 Bostr.9600s0017 Bostr.25219s0424 Bostr.19424s1017 Bostr.25463s0332 Bostr.2618s0002 Bostr.19424s0711 Bostr.0556s0341 Bostr.0597s0135 Bostr.13175s0035

Targets with a motif in a conserved element (234):
Bostr.7867s0634, Bostr.3148s0023, Bostr.5022s0078, Bostr.13158s0172, Bostr.6864s0015, Bostr.25542s0140, Bostr.16335s0026, Bostr.11793s0022, Bostr.3288s0090, Bostr.13175s0033, Bostr.25993s0300, Bostr.19424s0766, Bostr.20505s0010, Bostr.0556s0382, Bostr.26833s0425, Bostr.6251s0114, Bostr.7128s0497, Bostr.25219s0184, Bostr.7867s1047, Bostr.22252s0108, Bostr.3148s0156, Bostr.10199s0080, Bostr.10273s0179, Bostr.2128s0107, Bostr.10273s0065,
Bostr.23794s0460, Bostr.7128s0633, Bostr.26675s0409, Bostr.26959s0207, Bostr.2570s0288, Bostr.19424s0637, Bostr.2570s0169, Bostr.29827s0266, Bostr.0556s0342, Bostr.24513s0088, Bostr.0556s0121, Bostr.3148s0148, Bostr.19424s0422, Bostr.9345s0008, Bostr.4824s0020, Bostr.2618s0033, Bostr.26833s0010, Bostr.15774s0191, Bostr.0556s0195, Bostr.2128s0044, Bostr.0568s0112, Bostr.20129s0396, Bostr.3148s0022, Bostr.24513s0041, Bostr.25219s0289,
Bostr.7128s0612, Bostr.25993s0229, Bostr.7867s0155, Bostr.8819s0094, Bostr.25219s0309, Bostr.3148s0076, Bostr.26833s0426, Bostr.25463s0373, Bostr.25463s0047, Bostr.25463s0064, Bostr.19424s0822, Bostr.23794s0542, Bostr.25219s0393, Bostr.15774s0080, Bostr.7867s1562, Bostr.15697s0050, Bostr.0568s0478, Bostr.11568s0052, Bostr.10040s0019, Bostr.10064s0028, Bostr.19424s0448, Bostr.25219s0448, Bostr.13129s0235, Bostr.30275s0006, Bostr.25570s0008,
Bostr.13129s0058, Bostr.3640s0026, Bostr.25993s0534, Bostr.25993s0066, Bostr.22252s0263, Bostr.10273s0254, Bostr.26959s0187, Bostr.13129s0039, Bostr.7867s1541, Bostr.15697s0022, Bostr.7128s0137, Bostr.22252s0269, Bostr.26959s0087, Bostr.28625s0163, Bostr.22157s0107, Bostr.7867s1382, Bostr.23794s0357, Bostr.23794s0555, Bostr.7867s0559, Bostr.0568s0398, Bostr.0597s0089, Bostr.13158s0240, Bostr.7867s0984, Bostr.5325s0095, Bostr.25219s0323,
Bostr.28625s0191, Bostr.10273s0267, Bostr.25219s0209, Bostr.7867s1419, Bostr.13158s0231, Bostr.25219s0210, Bostr.2902s0214, Bostr.7867s1568, Bostr.2618s0066, Bostr.7867s0831, Bostr.13553s0008, Bostr.13129s0197, Bostr.19046s0096, Bostr.10273s0268, Bostr.13671s0001, Bostr.7128s0138, Bostr.25993s0104, Bostr.13671s0014, Bostr.23794s0092, Bostr.29827s0215, Bostr.10058s0010, Bostr.7128s0611, Bostr.7867s0196, Bostr.15697s0071, Bostr.6864s0267,
Bostr.23794s0743, Bostr.2902s0233, Bostr.19424s0336, Bostr.2128s0106, Bostr.25219s0365, Bostr.7128s0193, Bostr.22157s0091, Bostr.22252s0368, Bostr.28625s0022, Bostr.3148s0030, Bostr.13175s0034, Bostr.28625s0246, Bostr.19424s0660, Bostr.25463s0157, Bostr.26833s0583, Bostr.12659s0157, Bostr.26675s0338, Bostr.5022s0053, Bostr.13671s0393, Bostr.15774s0059, Bostr.2983s0112, Bostr.26833s0696, Bostr.26833s0552, Bostr.19424s0156, Bostr.5022s0105,
Bostr.0556s0733, Bostr.6251s0076, Bostr.23794s0533, Bostr.16335s0080, Bostr.28625s0144, Bostr.26833s0609, Bostr.7867s0384, Bostr.20505s0008, Bostr.25494s0036, Bostr.25463s0167, Bostr.26527s0125, Bostr.7903s0137, Bostr.6251s0147, Bostr.26833s0924, Bostr.22539s0001, Bostr.25219s0236, Bostr.12659s0027, Bostr.13129s0057, Bostr.11568s0033, Bostr.22252s0270, Bostr.5325s0136, Bostr.26833s0259, Bostr.3288s0105, Bostr.3288s0089, Bostr.3359s0003,
Bostr.10273s0309, Bostr.26675s0170, Bostr.26833s0083, Bostr.25219s0432, Bostr.25993s0059, Bostr.26833s0542, Bostr.30275s0209, Bostr.10040s0201, Bostr.23794s0123, Bostr.0568s0504, Bostr.10273s0023, Bostr.26675s0262, Bostr.25993s0108, Bostr.26675s0136, Bostr.27991s0077, Bostr.25993s0094, Bostr.20129s0235, Bostr.24513s0094, Bostr.15697s0358, Bostr.12659s0138, Bostr.20041s0002, Bostr.26833s0187, Bostr.13158s0058, Bostr.6251s0115, Bostr.5325s0137,
Bostr.29827s0284, Bostr.2392s0043, Bostr.24513s0084, Bostr.4824s0019, Bostr.6864s0268, Bostr.28625s0137, Bostr.2902s0187, Bostr.11793s0023, Bostr.10199s0022, Bostr.7867s0830, Bostr.19424s0792, Bostr.2902s0201, Bostr.6251s0051, Bostr.26833s0744, Bostr.19046s0095, Bostr.7867s0222, Bostr.18473s0062, Bostr.18473s0271, Bostr.18351s0196, Bostr.10064s0029, Bostr.29223s0194, Bostr.19424s0748, Bostr.1460s0147, Bostr.11793s0063, Bostr.26675s0448,
Bostr.26675s0059, Bostr.20903s0020, Bostr.13129s0120, Bostr.3148s0264, Bostr.2392s0062, Bostr.13158s0143, Bostr.26833s0021, Bostr.26675s0315, Bostr.6758s0076
